MapMan bin: Vesicle trafficking > ER export trafficking > Coat protein II (COPII) coatomer machinery
Species: Oryza sativa ssp. indica
Database: MapMan bin assignment (PLAZA 5.0)
Identifier: 22.1.1
Parent bin: Vesicle trafficking > ER export trafficking
Child terms with annotated genes: Vesicle trafficking > ER export trafficking > Coat protein II (COPII) coatomer machinery > coat protein complex (12); Vesicle trafficking > ER export trafficking > Coat protein II (COPII) coatomer machinery > coat protein recruiting (7)

Vesicle trafficking > ER export trafficking > Coat protein II (COPII) coatomer machinery > coat protein complex (12):
- OsR498G0202908800.01
- OsR498G0202919300.01
- OsR498G0307026300.01
- OsR498G0307317700.01
- OsR498G0407508500.01
- OsR498G0713877600.01
- OsR498G0714884300.01
- OsR498G0816298700.01
- OsR498G0917621100.01
- OsR498G1120018300.01
- OsR498G1120147500.01
- OsR498G1221435400.01

Vesicle trafficking > ER export trafficking > Coat protein II (COPII) coatomer machinery > coat protein recruiting (7):
OsR498G0100565800.01, OsR498G0100862700.01, OsR498G0202813300.01, OsR498G0611478600.01, OsR498G0611910300.01, OsR498G1120491200.01, OsR498G1221877200.01
